A KEGG organism pathway
Organism: Candidatus Nitrotoga arctica (Prokaryotes > Bacteria > Betaproteobacteria > Nitrotoga)
Genes are placed on KEGG's reference pathway by orthology. The organism may not use every step.

Reactions:
  Geranylgeranyl diphosphate => Prephytoene diphosphate. 2 Geranylgeranyl diphosphate <=> Diphosphate + Prephytoene diphosphate (R02065, EC 2.5.1.32). Catalysed by 15-cis-phytoene synthase: NTG6680_1456.
  Prephytoene diphosphate => 15-cis-Phytoene. Prephytoene diphosphate <=> Diphosphate + 15-cis-Phytoene (R04218, EC 2.5.1.32). Catalysed by 15-cis-phytoene synthase: NTG6680_1456.
  Prephytoene diphosphate => 15-cis-Phytoene. Prephytoene diphosphate <=> all-trans-Phytoene + Diphosphate (R07270, EC 2.5.1.32). Catalysed by 15-cis-phytoene synthase: NTG6680_1456.

This pathway is Carotenoid biosynthesis - Candidatus Nitrotoga arctica.
KEGG pathway narc00906
Class: Metabolism > Metabolism of terpenoids and polyketides
